Pathway: Other glycan degradation - Microbulbifer celer
KEGG pathway mcel00511
Organism: Microbulbifer celer (Prokaryotes > Bacteria > other Gammaproteobacteria > Microbulbifer)
Derived from the reference map by orthology, which does not show that the pathway is active here.
Class: Metabolism > Glycan biosynthesis and metabolism

Genes:
- LPW13_00905: beta-N-acetylhexosaminidase [K12373; EC 3.2.1.52]
- LPW13_09970: carbohydate-binding domain-containing protein [K12373; EC 3.2.1.52]
- LPW13_12700: glycoside hydrolase family 95 protein [K15923; EC 3.2.1.51]
- LPW13_17535: glycoside hydrolase family 95 protein [K15923; EC 3.2.1.51]
